Organism: Triticum turgidum
Source: MapMan bin assignment (PLAZA 5.0)

Genes assigned to this bin (9):
TRITD1Av1G224370, TRITD1Av1G224380, TRITD1Bv1G222170, TRITD1Bv1G222180, TRITD3Av1G031000, TRITD3Av1G148510, TRITD3Av1G221190, TRITD3Bv1G131660, TRITD3Bv1G208650

MapMan bin: Solute transport > carrier-mediated transport > APC superfamily > AAAP family > gamma-aminobutyric acid transporter (GAT)
Identifier: 24.2.3.4.6
Parent bin: Solute transport > carrier-mediated transport > APC superfamily > AAAP family
